(R)-pantothenate biosynthesis in Flavobacterium laiguense

Class: Cofactor biosynthesis. Proteins placed by automatic annotation (unreviewed entries).

Sub-pathway: (R)-pantoate from 3-methyl-2-oxobutanoate
Step 1 of 2: 3-methyl-2-oxobutanoate hydroxymethyltransferase (EC 2.1.2.11). Genes: panB (DB891_14595, A0A2U1JQX1)
  (6R)-5,10-methylene-5,6,7,8-tetrahydrofolate + 3-methyl-2-oxobutanoate + H2O = 2-dehydropantoate + (6S)-5,6,7,8-tetrahydrofolate [RHEA:11824]
Step 2 of 2: 2-dehydropantoate 2-reductase (EC 1.1.1.169). Genes: DB891_09665 (A0A2U1JVR1)
  (R)-pantoate + NADP(+) = 2-dehydropantoate + NADPH + H(+) [RHEA:16233]

Sub-pathway: beta-alanine from L-aspartate
Step 1 of 1: aspartate 1-decarboxylase (EC 4.1.1.11). Genes: panD (DB891_02595, A0A2U1K2H9)
  L-aspartate + H(+) = beta-alanine + CO2 [RHEA:19497]

Sub-pathway: (R)-pantothenate from (R)-pantoate and beta-alanine
Step 1 of 1: pantoate--beta-alanine ligase (AMP-forming) (EC 6.3.2.1). Genes: panC (DB891_02600, A0A2U1K2S5)
  (R)-pantoate + beta-alanine + ATP = (R)-pantothenate + AMP + diphosphate + H(+) [RHEA:10912]
